Pathway: Citrate cycle (TCA cycle) - Aquihabitans sp. G128
KEGG pathway aqz00020
Organism: Aquihabitans sp. G128 (Prokaryotes > Bacteria > Actinomycetota > Aquihabitans)
Genes are placed on KEGG's reference pathway by orthology. The organism may not use every step.
Class: Metabolism > Carbohydrate metabolism

Citrate cycle, first carbon oxidation, oxaloacetate => 2-oxoglutarate (module M00010, complete in this genome)
1. Oxaloacetate + Acetyl-CoA <=> Citrate. Citrate + CoA <=> Acetyl-CoA + H2O + Oxaloacetate (R00351, EC 2.3.3.1). Catalysed by citrate synthase: KSP35_04950, KSP35_08880.
2. Citrate <=> Isocitrate. Citrate <=> cis-Aconitate + H2O (R01325, EC 4.2.1.3). Catalysed by aconitate hydratase A / 2-methylisocitrate dehydratase: KSP35_04910. Then: Isocitrate <=> cis-Aconitate + H2O (R01900, EC 4.2.1.3). Catalysed by aconitate hydratase A / 2-methylisocitrate dehydratase: KSP35_04910. Alternatively: Citrate <=> Isocitrate (R01324, EC 4.2.1.3). Catalysed by aconitate hydratase A / 2-methylisocitrate dehydratase: KSP35_04910.
3. Isocitrate => 2-Oxoglutarate. Isocitrate + NADP+ <=> Oxalosuccinate + NADPH + H+ (R01899, EC 1.1.1.42). Catalysed by isocitrate dehydrogenase: KSP35_18940. Then: Oxalosuccinate <=> 2-Oxoglutarate + CO2 (R00268, EC 1.1.1.42). Catalysed by isocitrate dehydrogenase: KSP35_18940. Alternatively: Isocitrate + NADP+ <=> 2-Oxoglutarate + CO2 + NADPH + H+ (R00267, EC 1.1.1.42). Catalysed by isocitrate dehydrogenase: KSP35_18940.

Pyruvate oxidation, pyruvate => acetyl-CoA (module M00307, complete in this genome)
1. Pyruvate + Thiamin diphosphate => 2-(alpha-Hydroxyethyl)thiamine diphosphate. Pyruvate + Thiamin diphosphate <=> 2-(alpha-Hydroxyethyl)thiamine diphosphate + CO2 (R00014, EC 1.2.4.1). Catalysed by pyruvate dehydrogenase E1 component: aceE (KSP35_00165).
2. 2-(alpha-Hydroxyethyl)thiamine diphosphate + Enzyme N6-(lipoyl)lysine <=> [Dihydrolipoyllysine-residue acetyltransferase] S-acetyldihydrolipoyllysine + Thiamin diphosphate (R03270, EC 1.2.4.1). Catalysed by pyruvate dehydrogenase E1 component: aceE.
3. [Dihydrolipoyllysine-residue acetyltransferase] S-acetyldihydrolipoyllysine <=> Acetyl-CoA + Enzyme N6-(dihydrolipoyl)lysine. Acetyl-CoA + Enzyme N6-(dihydrolipoyl)lysine <=> CoA + [Dihydrolipoyllysine-residue acetyltransferase] S-acetyldihydrolipoyllysine (R02569, EC 2.3.1.12). Catalysed by pyruvate dehydrogenase E2 component (dihydrolipoyllysine-residue acetyltransferase): sucB (KSP35_00310), KSP35_14395.
- Alternative to steps 1-3: Pyruvate => Acetyl-CoA. Pyruvate + CoA + NAD+ <=> Acetyl-CoA + CO2 + NADH + H+ (R00209, EC 1.2.1.104). Catalysed by pyruvate dehydrogenase E1 component: aceE; dihydrolipoyl dehydrogenase: lpdA (KSP35_00305); pyruvate dehydrogenase E2 component (dihydrolipoyllysine-residue acetyltransferase): sucB, KSP35_14395. Alternatively: 2 Reduced ferredoxin + Acetyl-CoA + CO2 + 2 H+ <=> 2 Oxidized ferredoxin + Pyruvate + CoA (R01196, EC 1.2.7.11). Catalysed by 2-oxoglutarate/2-oxoacid ferredoxin oxidoreductase subunit beta: KSP35_03710.
4. Enzyme N6-(dihydrolipoyl)lysine <=> Enzyme N6-(lipoyl)lysine. Enzyme N6-(dihydrolipoyl)lysine + NAD+ <=> Enzyme N6-(lipoyl)lysine + NADH + H+ (R07618, EC 1.8.1.4). Catalysed by dihydrolipoyl dehydrogenase: lpdA.

Citrate cycle (TCA cycle, Krebs cycle) (module M00009, partly present)
1. Acetyl-CoA + Oxaloacetate <=> Citrate. Reaction R00351 (KSP35_04950, KSP35_08880), as in step 1 of module M00010.
2. Citrate <=> Isocitrate. Reaction R01325 (KSP35_04910), as in step 2 of module M00010. Then: Reaction R01900 (KSP35_04910), as in step 2 of module M00010. Alternatively: Reaction R01324 (KSP35_04910), as in step 2 of module M00010.
3. Isocitrate => 2-Oxoglutarate. Reaction R01899 (KSP35_18940), as in step 3 of module M00010. Then: Reaction R00268 (KSP35_18940), as in step 3 of module M00010. Alternatively: Reaction R00267 (KSP35_18940), as in step 3 of module M00010.
4. 2-Oxoglutarate + Enzyme N6-(lipoyl)lysine => [Dihydrolipoyllysine-residue succinyltransferase] S-succinyldihydrolipoyllysine. Reaction R00621 then R03316 or R01700. No gene is listed for this step.
5. [Dihydrolipoyllysine-residue succinyltransferase] S-succinyldihydrolipoyllysine <=> Succinyl-CoA + Enzyme N6-(dihydrolipoyl)lysine. Reaction R02570. No gene is listed for this step.
6. Enzyme N6-(dihydrolipoyl)lysine <=> Enzyme N6-(lipoyl)lysine. Reaction R07618 (lpdA), as in step 4 of module M00307.
- Alternative to steps 4-5: 2-Oxoglutarate <=> Succinyl-CoA. 2 Reduced ferredoxin + Succinyl-CoA + CO2 + 2 H+ <=> 2 Oxidized ferredoxin + 2-Oxoglutarate + CoA (R01197, EC 1.2.7.11, 1.2.7.3). Catalysed by 2-oxoglutarate/2-oxoacid ferredoxin oxidoreductase subunit beta: KSP35_03710.
7. Succinyl-CoA <=> Succinate. ATP + Succinate + CoA <=> ADP + Orthophosphate + Succinyl-CoA (R00405, EC 6.2.1.5). Catalysed by succinyl-CoA synthetase alpha subunit: sucD (KSP35_18910); succinyl-CoA synthetase beta subunit: sucC (KSP35_18905).
8. Succinate <=> Fumarate. Quinone + Succinate <=> Hydroquinone + Fumarate (R02164, EC 1.3.5.1). Catalysed by succinate dehydrogenase flavoprotein subunit: KSP35_19130; succinate dehydrogenase iron-sulfur subunit: KSP35_19125; succinate dehydrogenase cytochrome b subunit: KSP35_19135.
9. Fumarate <=> (S)-Malate. (S)-Malate <=> Fumarate + H2O (R01082, EC 4.2.1.2). Catalysed by fumarate hydratase, class I: KSP35_23170; fumarate hydratase, class II: KSP35_23190.
10. (S)-Malate <=> Oxaloacetate. (S)-Malate + NAD+ <=> Oxaloacetate + NADH + H+ (R00342, EC 1.1.1.37). Catalysed by malate dehydrogenase: KSP35_18970.

Further reactions
- Oxaloacetate => Phosphoenolpyruvate. GTP + Oxaloacetate <=> GDP + Phosphoenolpyruvate + CO2 (R00431, EC 4.1.1.32). Catalysed by phosphoenolpyruvate carboxykinase (GTP): KSP35_07680.
- Oxaloacetate => Phosphoenolpyruvate. ITP + Oxaloacetate <=> IDP + Phosphoenolpyruvate + CO2 (R00726, EC 4.1.1.32). Catalysed by phosphoenolpyruvate carboxykinase (GTP): KSP35_07680.

Modules complete in this genome
- Citrate cycle, first carbon oxidation, oxaloacetate => 2-oxoglutarate (M00010)
- Pyruvate oxidation, pyruvate => acetyl-CoA (M00307)
